Pathway: beta-Alanine metabolism - Plantactinospora sp. BB1
KEGG pathway plat00410
Organism: Plantactinospora sp. BB1 (Prokaryotes > Bacteria > Actinomycetota > Plantactinospora)
Projected from a reference pathway through KEGG orthologs, so not all of it need apply to this organism.
Class: Metabolism > Metabolism of other amino acids

Reactions
  Propanoyl-CoA <=> Propenoyl-CoA. Propanoyl-CoA + Oxygen <=> Propenoyl-CoA + Hydrogen peroxide (R12356, EC 1.3.3.6). Catalysed by acyl-CoA oxidase: C6W10_21825.
  Propenoyl-CoA <=> 3-Hydroxypropionyl-CoA. 3-Hydroxypropionyl-CoA <=> Propenoyl-CoA + H2O (R03045, EC 4.2.1.17). Catalysed by enoyl-CoA hydratase: C6W10_13080.
  3-Oxopropanoate => Acetyl-CoA. 3-Oxopropanoate + CoA + NAD+ <=> Acetyl-CoA + CO2 + NADH + H+ (R00705, EC 1.2.1.18, 1.2.1.27). Catalysed by malonate-semialdehyde dehydrogenase (acetylating) / methylmalonate-semialdehyde dehydrogenase: mmsA (C6W10_18925).
  3-Oxopropanoate => Acetyl-CoA. 3-Oxopropanoate + CoA + NADP+ <=> Acetyl-CoA + CO2 + NADPH + H+ (R00706, EC 1.2.1.18). Catalysed by malonate-semialdehyde dehydrogenase (acetylating) / methylmalonate-semialdehyde dehydrogenase: mmsA.
  beta-Alanine <=> 3-Oxopropanoate. beta-Alanine + 2-Oxoglutarate <=> 3-Oxopropanoate + L-Glutamate (R00908, EC 2.6.1.19). Catalysed by 4-aminobutyrate aminotransferase: C6W10_33115.
  beta-Alanine => Pantothenate. ATP + (R)-Pantoate + beta-Alanine <=> AMP + Diphosphate + Pantothenate (R02473, EC 6.3.2.1). Catalysed by pantoate--beta-alanine ligase: C6W10_07345.
  L-Aspartate => beta-Alanine. L-Aspartate <=> beta-Alanine + CO2 (R00489, EC 4.1.1.11). Catalysed by aspartate 1-decarboxylase: C6W10_00800, C6W10_07350.
  3-Ureidopropionate <=> beta-Alanine. 3-Ureidopropionate + H2O <=> beta-Alanine + CO2 + Ammonia (R00905, EC 3.5.1.6). Catalysed by beta-ureidopropionase / N-carbamoyl-L-amino-acid hydrolase: C6W10_12415.
  3-Aminopropanal => beta-Alanine. 3-Aminopropanal + NAD+ + H2O <=> beta-Alanine + NADH + H+ (R00904, EC 1.2.1.3). Catalysed by aldehyde dehydrogenase (NAD+): C6W10_09700, C6W10_21140.
  4-Aminobutyraldehyde => 4-Aminobutanoate. 4-Aminobutyraldehyde + NAD+ + H2O <=> 4-Aminobutanoate + NADH + H+ (R02549, EC 1.2.1.3). Catalysed by aldehyde dehydrogenase (NAD+): C6W10_09700, C6W10_21140.
  1,3-Diaminopropane => 3-Aminopropanal. 1,3-Diaminopropane + Oxygen + H2O <=> 3-Aminopropanal + Ammonia + Hydrogen peroxide (R03139, EC 1.4.3.21). Catalysed by primary-amine oxidase: C6W10_06190.
